Polypeptide chain elongation in Thioalbus denitrificans

Class: Protein biosynthesis. Proteins placed by automatic annotation (unreviewed entries).

Other members. Genes: efp (DFQ59_11133, A0A369BWZ6)
